Pyridoxine 5'-phosphate biosynthesis in Thermomonas carbonis

Class: Cofactor biosynthesis. Proteins placed by automatic annotation (unreviewed entries).

Sub-pathway: pyridoxine 5'-phosphate from D-erythrose 4-phosphate
Step 3 of 5: phosphoserine transaminase (EC 2.6.1.52). Genes: serC (H9L16_11545, A0A7G9SN81)
  O-phospho-L-serine + 2-oxoglutarate = 3-phosphooxypyruvate + L-glutamate [RHEA:14329]
  4-(phosphooxy)-L-threonine + 2-oxoglutarate = (R)-3-hydroxy-2-oxo-4-phosphooxybutanoate + L-glutamate [RHEA:16573]
Step 4 of 5: 4-hydroxythreonine-4-phosphate dehydrogenase (EC 1.1.1.262). Genes: pdxA (H9L16_08780, A0A7G9SLW1)
  4-(phosphooxy)-L-threonine + NAD(+) = 3-amino-2-oxopropyl phosphate + CO2 + NADH [RHEA:32275]
Step 5 of 5: pyridoxine 5'-phosphate synthase (EC 2.6.99.2). Genes: pdxJ (H9L16_05280, A0A7G9ST17)
  3-amino-2-oxopropyl phosphate + 1-deoxy-D-xylulose 5-phosphate = pyridoxine 5'-phosphate + phosphate + 2 H2O + H(+) [RHEA:15265]
